MapMan bin: Protein modification > targeting peptide maturation > mitochondrion > IMP inner mitochondrial membrane signal peptidase heterodimer > component IMP1
Species: Trochodendron aralioides
Database: MapMan bin assignment (PLAZA 5.0)
Identifier: 18.11.2.1.1
Parent bin: Protein modification > targeting peptide maturation > mitochondrion > IMP inner mitochondrial membrane signal peptidase heterodimer

Genes assigned to this bin (2):
- TAR626G1238
- TAR627G0418
